Protoheme biosynthesis in Cudoniella acicularis

Class: Porphyrin-containing compound metabolism. Proteins placed by automatic annotation (unreviewed entries).

Other members. Genes: G7Y89_g3792 (A0A8H4RST2)
